CDP-diacylglycerol biosynthesis in Pseudooceanicola batsensis HTCC2597

Class: Phospholipid metabolism. Proteins placed by automatic annotation (unreviewed entries).

Sub-pathway: CDP-diacylglycerol from sn-glycerol 3-phosphate
Step 3 of 3: phosphatidate cytidylyltransferase (EC 2.7.7.41). Genes: OB2597_01772 (A3TWU8)
  a 1,2-diacyl-sn-glycero-3-phosphate + CTP + H(+) = a CDP-1,2-diacyl-sn-glycerol + diphosphate [RHEA:16229]
